Protoheme biosynthesis in Ectopseudomonas oleovorans

Class: Porphyrin-containing compound metabolism. Proteins placed by automatic annotation (unreviewed entries).

Sub-pathway: protoheme from protoporphyrin-IX
Step 1 of 1: protoporphyrin ferrochelatase (EC 4.98.1.1); coproporphyrin ferrochelatase (EC 4.99.1.9). Genes: hemH (DBO86_18375, A0A2T5PJ03)
  heme b + 2 H(+) = protoporphyrin IX + Fe(2+) [RHEA:22584]
  Fe-coproporphyrin III + 2 H(+) = coproporphyrin III + Fe(2+) [RHEA:49572]

Not placed at a step:
Other members. Genes: DBO86_04215 (A0A2T5PRF1)
